ABA biosynthesis and mediated signaling

Organism: Fraxinus excelsior (European ash)
Source: Plant Reactome R-FEX-3899368

Inferred computationally, by protein orthology, from the curated rice pathway; names of forms and residue numbers follow that pathway's proteins.

Parent pathway: Hormone signaling, transport, and metabolism
Contains the pathways:
- Abscisic acid biosynthesis
- Abscisic acid (ABA) mediated signaling

Genes (sub-pathways included) (33): FRAEX38873_v2_000010770, FRAEX38873_v2_000010780, FRAEX38873_v2_000013470, FRAEX38873_v2_000019700, FRAEX38873_v2_000030060, FRAEX38873_v2_000070530, FRAEX38873_v2_000075590, FRAEX38873_v2_000095560, FRAEX38873_v2_000106660, FRAEX38873_v2_000146840, FRAEX38873_v2_000174250, FRAEX38873_v2_000183250, FRAEX38873_v2_000192910, FRAEX38873_v2_000205080, FRAEX38873_v2_000210100, FRAEX38873_v2_000211430, FRAEX38873_v2_000211710, FRAEX38873_v2_000231110, FRAEX38873_v2_000259280, FRAEX38873_v2_000265110, FRAEX38873_v2_000266090, FRAEX38873_v2_000277170, FRAEX38873_v2_000283830, FRAEX38873_v2_000303520, FRAEX38873_v2_000330970, FRAEX38873_v2_000340430, FRAEX38873_v2_000346420, FRAEX38873_v2_000372440, FRAEX38873_v2_000377410, FRAEX38873_v2_000382270, FRAEX38873_v2_000388720, FRAEX38873_v2_000391670, FRAEX38873_v2_000399470